A KEGG organism pathway
Organism: Calonectris borealis (Cory's shearwater) (Eukaryotes > Animals > Birds > other Neoaves)
Genes are placed on KEGG's reference pathway by orthology. The organism may not use every step.
Only part of this genome's gene assignments is listed here.

## Reaction sequence 1 (genes listed for only part of it)
(1) L-Glutamate => L-Glutamyl-tRNA(Glu). tRNA(Glu) + L-Glutamate + ATP <=> L-Glutamyl-tRNA(Glu) + Diphosphate + AMP (R05578, EC 6.1.1.17). Catalysed by glutamyl-tRNA synthetase: EARS2 (142089306); bifunctional glutamyl/prolyl-tRNA synthetase: EPRS1 (142080898).
(2) L-Glutamyl-tRNA(Glu) => (S)-4-Amino-5-oxopentanoate. Reaction R04109.
(3) (S)-4-Amino-5-oxopentanoate => 5-Aminolevulinate. Reaction R02272.
(4) 5-Aminolevulinate => Porphobilinogen. 2 5-Aminolevulinate <=> Porphobilinogen + 2 H2O (R00036, EC 4.2.1.24). Catalysed by porphobilinogen synthase: ALAD (142091264).
(5) Porphobilinogen => Hydroxymethylbilane. Reaction R00084.
(6) Hydroxymethylbilane => Uroporphyrinogen III. Hydroxymethylbilane <=> Uroporphyrinogen III + H2O (R03165, EC 4.2.1.75). Catalysed by uroporphyrinogen-III synthase: UROS (142084487).
(7) Uroporphyrinogen III => Coproporphyrinogen III. Uroporphyrinogen III <=> Coproporphyrinogen III + 4 CO2 (R03197, EC 4.1.1.37). Catalysed by uroporphyrinogen decarboxylase: UROD (142084849).
(8) Coproporphyrinogen III => Protoporphyrinogen IX. Coproporphyrinogen III + Oxygen <=> Protoporphyrinogen IX + 2 CO2 + 2 H2O (R03220, EC 1.3.3.3). Catalysed by coproporphyrinogen III oxidase: CPOX (142090179).
(9) Protoporphyrinogen IX => Protoporphyrin. Protoporphyrinogen IX + 3 Oxygen <=> Protoporphyrin + 3 Hydrogen peroxide (R03222, EC 1.3.3.4). Catalysed by protoporphyrinogen/coproporphyrinogen III oxidase: PPOX (142094198).
(10) Protoporphyrin => Heme. Protoporphyrin + Fe2+ <=> Heme + 2 H+ (R00310, EC 4.98.1.1). Catalysed by protoporphyrin/coproporphyrin ferrochelatase: 142074687, FECH (142075393).

## Reaction sequence 2 (genes listed for only part of it)
(1) L-Glutamyl-tRNA(Glu) => (S)-4-Amino-5-oxopentanoate. Reaction R04109.
(2) (S)-4-Amino-5-oxopentanoate => 5-Aminolevulinate. Reaction R02272.
(3) 5-Aminolevulinate => Porphobilinogen. Reaction R00036 (ALAD), as in step 4 of reaction sequence 1.
(4) Porphobilinogen => Hydroxymethylbilane. Reaction R00084.
(5) Hydroxymethylbilane => Uroporphyrinogen III. Reaction R03165 (UROS), as in step 6 of reaction sequence 1.
(6) Uroporphyrinogen III => Coproporphyrinogen III. Reaction R03197 (UROD), as in step 7 of reaction sequence 1.
(7) Coproporphyrinogen III => Coproporphyrin III. Coproporphyrinogen III + 3 Oxygen <=> Coproporphyrin III + 3 Hydrogen peroxide (R04178, EC 1.3.3.15). Catalysed by protoporphyrinogen/coproporphyrinogen III oxidase: PPOX.
(8) Coproporphyrin III => Fe-coproporphyrin III. Fe-coproporphyrin III + 2 H+ <=> Coproporphyrin III + Fe2+ (R11329, EC 4.99.1.9). Catalysed by protoporphyrin/coproporphyrin ferrochelatase: 142074687, FECH.
(9) Fe-coproporphyrin III => Heme. Reaction R11522.

## Further reactions
Cob(II)yrinate a,c diamide => Adenosyl cobyrinate a,c diamide. 2 ATP + 2 Cob(II)yrinate a,c diamide + [Reduced NADPH---hemoprotein reductase] <=> 2 Triphosphate + 2 Adenosyl cobyrinate a,c diamide + [Oxidized NADPH---hemoprotein reductase] (R12184, EC 2.5.1.17). Catalysed by cob(I)alamin adenosyltransferase: MMAB (142090131).
Glycine => 5-Aminolevulinate. Succinyl-CoA + Glycine <=> 5-Aminolevulinate + CoA + CO2 (R00830, EC 2.3.1.37). Catalysed by 5-aminolevulinate synthase: ALAS1 (142086275).
Cob(I)yrinate a,c diamide => Adenosyl cobyrinate a,c diamide. Cob(I)yrinate a,c diamide + ATP <=> Adenosyl cobyrinate a,c diamide + Triphosphate (R05220, EC 2.5.1.17). Catalysed by cob(I)alamin adenosyltransferase: MMAB.
Uroporphyrinogen I => Coproporphyrinogen I. Uroporphyrinogen I <=> Coproporphyrinogen I + 4 CO2 (R04972, EC 4.1.1.37). Catalysed by uroporphyrinogen decarboxylase: UROD.
Heme <=> Biliverdin + Fe2+. Heme + 3 [Reduced NADPH---hemoprotein reductase] + 3 Oxygen <=> Biliverdin + CO + Fe2+ + 3 [Oxidized NADPH---hemoprotein reductase] + 3 H2O (R00311, EC 1.14.14.18). Catalysed by heme oxygenase 1: HMOX1 (142084957); heme oxygenase 2: HMOX2 (142089419).
Fe2+ => Fe3+. Oxygen + 4 Fe2+ + 4 H+ <=> 4 Fe3+ + 2 H2O (R00078, EC 1.16.3.1). Catalysed by ferritin heavy chain: 142076695, FTH1 (142088260); ceruloplasmin: CP (142085535); hephaestin: HEPHL1 (142077961), HEPH (142087549); frataxin: FXN (142075867).
Biliverdin => Bilirubin. Bilirubin + NAD+ <=> Biliverdin + NADH + H+ (R02391, EC 1.3.1.24). Catalysed by biliverdin reductase: BLVRA (142079190); biliverdin reductase / flavin reductase: BLVRB (142074021).
Bilirubin => Bilirubin beta-diglucuronide. 2 UDP-glucuronate + Bilirubin <=> 2 UDP + Bilirubin beta-diglucuronide (R02389, EC 2.4.1.17). Catalysed by glucuronosyltransferase: 142082107, 142083810, 142083863, 142083866.
Bilirubin beta-diglucuronide => D-Urobilinogen. Bilirubin beta-diglucuronide + 2 H2O + 3 Reduced acceptor <=> D-Urobilinogen + 2 D-Glucuronate + 3 Acceptor (R04979, EC 3.2.1.31). Catalysed by beta-glucuronidase: GUSB (142090622).
Biliverdin => Bilirubin. Bilirubin + NADP+ <=> Biliverdin + NADPH + H+ (R02393, EC 1.3.1.24). Catalysed by biliverdin reductase: BLVRA; biliverdin reductase / flavin reductase: BLVRB.
Heme => Cytochrome c. Cytochrome c <=> Apocytochrome c + Heme (R02480, EC 4.4.1.17). Catalysed by cytochrome c heme-lyase: HCCS (142084979).
Heme => Heme O. Heme + H2O + trans,trans-Farnesyl diphosphate <=> Heme O + Diphosphate (R07411, EC 2.5.1.141). Catalysed by heme o synthase: COX10 (142091052).
Heme O => Heme A. Heme O + H2O + 2 Acceptor <=> Heme A + 2 Reduced acceptor (R07412, EC 1.17.99.9). Catalysed by heme a synthase: COX15 (142084294).
Cob(I)alamin => Cobamide coenzyme. ATP + Cob(I)alamin <=> Triphosphate + Cobamide coenzyme (R01492, EC 2.5.1.17). Catalysed by cob(I)alamin adenosyltransferase: MMAB.
Cobinamide => Adenosyl cobinamide. ATP + Cobinamide <=> Triphosphate + Adenosyl cobinamide (R07268, EC 2.5.1.17). Catalysed by cob(I)alamin adenosyltransferase: MMAB.

Name of this pathway: Porphyrin metabolism - Calonectris borealis (Cory's shearwater)
KEGG pathway cbor00860
Class: Metabolism > Metabolism of cofactors and vitamins

Porphyrins are a group of chemical compounds with the backbone ring structure consisting of four linked pyrrole units. Metal complexes of porphyrins, as well as those of corrinoids with the one-carbon shorter ring structure, play important biological roles. They include iron-containing heme, magnesium-containing chlorophyll, nickel-containing coenzyme F430 and cobalt-containing cobamide (such as vitamin B12 coenzyme) as shown in this map.
